(R,R)-butane-2,3-diol biosynthesis in Segnochrobactrum spirostomi

Class: Polyol metabolism. Proteins placed by automatic annotation (unreviewed entries).

Sub-pathway: (R,R)-butane-2,3-diol from pyruvate
Step 2 of 3: acetolactate decarboxylase (EC 4.1.1.5). Genes: budA (F0357_15290, A0A6A7Y4C1)
  (2S)-2-acetolactate + H(+) = (R)-acetoin + CO2 [RHEA:21580]
